Glycolysis / Gluconeogenesis - Macrococcus animalis
KEGG pathway manm00010
Organism: Macrococcus animalis (Prokaryotes > Bacteria > Bacilli > Macrococcus)
Genes are placed on KEGG's reference pathway by orthology. The organism may not use every step.
Only part of this genome's gene assignments is listed here.
Class: Metabolism > Carbohydrate metabolism

Gluconeogenesis, oxaloacetate => fructose-6P (module M00003, complete in this genome)
1) Oxaloacetate => Phosphoenolpyruvate. ATP + Oxaloacetate <=> ADP + Phosphoenolpyruvate + CO2 (R00341, EC 4.1.1.49). Catalysed by phosphoenolpyruvate carboxykinase (ATP): pckA (ACMGE9_09710).
2) Phosphoenolpyruvate <=> 2-Phospho-D-glycerate. 2-Phospho-D-glycerate <=> Phosphoenolpyruvate + H2O (R00658, EC 4.2.1.11). Catalysed by enolase 1/2/3: eno (ACMGE9_02675).
3) 2-Phospho-D-glycerate <=> 3-Phospho-D-glycerate (R01518, EC 5.4.2.12). Catalysed by 2,3-bisphosphoglycerate-independent phosphoglycerate mutase: gpmI (ACMGE9_02680).
4) 3-Phospho-D-glycerate <=> 3-Phospho-D-glyceroyl phosphate. Reaction R01512.
5) 3-Phospho-D-glyceroyl phosphate <=> D-Glyceraldehyde 3-phosphate. D-Glyceraldehyde 3-phosphate + Orthophosphate + NAD+ <=> 3-Phospho-D-glyceroyl phosphate + NADH + H+ (R01061, EC 1.2.1.12). Catalysed by glyceraldehyde 3-phosphate dehydrogenase (phosphorylating): gap (ACMGE9_02695).
6) D-Glyceraldehyde 3-phosphate <=> Glycerone phosphate (R01015, EC 5.3.1.1). Catalysed by triosephosphate isomerase (TIM): tpiA (ACMGE9_02685).
7) Glycerone phosphate + D-Glyceraldehyde 3-phosphate <=> D-Fructose 1,6-bisphosphate. D-Fructose 1,6-bisphosphate <=> Glycerone phosphate + D-Glyceraldehyde 3-phosphate (R01068, EC 4.1.2.13). Catalysed by fructose-bisphosphate aldolase, class II: fdaB (ACMGE9_07975).
8) D-Fructose 1,6-bisphosphate => D-Fructose 6-phosphate. D-Fructose 1,6-bisphosphate + H2O <=> D-Fructose 6-phosphate + Orthophosphate (R00762, EC 3.1.3.11). Catalysed by fructose-1,6-bisphosphatase II: glpX (ACMGE9_07990).

Glycolysis (Embden-Meyerhof pathway), glucose => pyruvate (module M00001, complete in this genome)
1) alpha-D-Glucose => alpha-D-Glucose 6-phosphate. Reaction R01786 or R02189 or R09085.
2) alpha-D-Glucose 6-phosphate <=> D-Fructose 6-phosphate. Reaction R13199.
3) D-Fructose 6-phosphate => D-Fructose 1,6-bisphosphate. ATP + D-Fructose 6-phosphate <=> ADP + D-Fructose 1,6-bisphosphate (R00756, EC 2.7.1.11). Catalysed by 6-phosphofructokinase 1: pfkA (ACMGE9_10565).
4) D-Fructose 1,6-bisphosphate <=> Glycerone phosphate + D-Glyceraldehyde 3-phosphate. Reaction R01068 (fdaB), as in step 7 of module M00003.
5) Glycerone phosphate <=> D-Glyceraldehyde 3-phosphate. Reaction R01015 (tpiA), as in step 6 of module M00003.
6) D-Glyceraldehyde 3-phosphate <=> 3-Phospho-D-glyceroyl phosphate. Reaction R01061 (gap), as in step 5 of module M00003.
7) 3-Phospho-D-glyceroyl phosphate <=> 3-Phospho-D-glycerate. Reaction R01512.
8) 3-Phospho-D-glycerate <=> 2-Phospho-D-glycerate. Reaction R01518 (gpmI), as in step 3 of module M00003.
9) 2-Phospho-D-glycerate <=> Phosphoenolpyruvate. Reaction R00658 (eno), as in step 2 of module M00003.
10) Phosphoenolpyruvate => Pyruvate. ATP + Pyruvate <=> ADP + Phosphoenolpyruvate (R00200, EC 2.7.1.40). Catalysed by pyruvate kinase: pyk (ACMGE9_10570).

Pyruvate oxidation, pyruvate => acetyl-CoA (module M00307, complete in this genome)
1) Pyruvate + Thiamin diphosphate => 2-(alpha-Hydroxyethyl)thiamine diphosphate. Pyruvate + Thiamin diphosphate <=> 2-(alpha-Hydroxyethyl)thiamine diphosphate + CO2 (R00014, EC 1.2.4.1). Catalysed by pyruvate dehydrogenase E1 component subunit alpha: pdhA (ACMGE9_01590); pyruvate dehydrogenase E1 component subunit beta: ACMGE9_01585.
2) 2-(alpha-Hydroxyethyl)thiamine diphosphate + Enzyme N6-(lipoyl)lysine <=> [Dihydrolipoyllysine-residue acetyltransferase] S-acetyldihydrolipoyllysine + Thiamin diphosphate (R03270, EC 1.2.4.1). Catalysed by pyruvate dehydrogenase E1 component subunit alpha: pdhA; pyruvate dehydrogenase E1 component subunit beta: ACMGE9_01585.
3) [Dihydrolipoyllysine-residue acetyltransferase] S-acetyldihydrolipoyllysine <=> Acetyl-CoA + Enzyme N6-(dihydrolipoyl)lysine. Acetyl-CoA + Enzyme N6-(dihydrolipoyl)lysine <=> CoA + [Dihydrolipoyllysine-residue acetyltransferase] S-acetyldihydrolipoyllysine (R02569, EC 2.3.1.12). Catalysed by pyruvate dehydrogenase E2 component (dihydrolipoyllysine-residue acetyltransferase): ACMGE9_04435.
  Alternative to steps 1-3: Pyruvate => Acetyl-CoA. Pyruvate + CoA + NAD+ <=> Acetyl-CoA + CO2 + NADH + H+ (R00209, EC 1.2.1.104). Catalysed by pyruvate dehydrogenase E1 component subunit alpha: pdhA; pyruvate dehydrogenase E1 component subunit beta: ACMGE9_01585; dihydrolipoyl dehydrogenase: lpdA (ACMGE9_01575), lpdA (ACMGE9_04450); pyruvate dehydrogenase E2 component (dihydrolipoyllysine-residue acetyltransferase): ACMGE9_04435. Alternatively: 2 Reduced ferredoxin + Acetyl-CoA + CO2 + 2 H+ <=> 2 Oxidized ferredoxin + Pyruvate + CoA (R01196, EC 1.2.7.11). Catalysed by 2-oxoglutarate/2-oxoacid ferredoxin oxidoreductase subunit beta: ACMGE9_00420.
4) Enzyme N6-(dihydrolipoyl)lysine <=> Enzyme N6-(lipoyl)lysine. Enzyme N6-(dihydrolipoyl)lysine + NAD+ <=> Enzyme N6-(lipoyl)lysine + NADH + H+ (R07618, EC 1.8.1.4). Catalysed by dihydrolipoyl dehydrogenase: lpdA.

Further reactions
  Pyruvate <=> Phosphoenolpyruvate. ATP + Pyruvate + Orthophosphate <=> AMP + Phosphoenolpyruvate + Diphosphate (R00206, EC 2.7.9.1). Catalysed by pyruvate, orthophosphate dikinase: ppdK (ACMGE9_04605).
  Acetate => Acetyl-CoA. ATP + Acetate + CoA <=> AMP + Diphosphate + Acetyl-CoA (R00235, EC 6.2.1.1). Catalysed by acetyl-CoA synthetase: acsA (ACMGE9_10350).
  Acetaldehyde <=> Acetate. Acetaldehyde + NAD+ + H2O <=> Acetate + NADH + H+ (R00710, EC 1.2.1.3). Catalysed by aldehyde dehydrogenase (NAD+): ACMGE9_03450.
  Ethanol <=> Acetaldehyde. Ethanol + NAD+ <=> Acetaldehyde + NADH + H+ (R00754, EC 1.1.1.1). Catalysed by acetaldehyde dehydrogenase / alcohol dehydrogenase: adhE (ACMGE9_06220); alcohol dehydrogenase, propanol-preferring: adhP (ACMGE9_03460).
  D-Glucose => alpha-D-Glucose 6-phosphate. Protein N(pi)-phospho-L-histidine + D-Glucose <=> Protein histidine + alpha-D-Glucose 6-phosphate (R02738, EC 2.7.1.199). Catalysed by sugar PTS system EIIA component: ACMGE9_12690.
  Salicin => Salicin 6-phosphate. Protein N(pi)-phospho-L-histidine + Salicin <=> Protein histidine + Salicin 6-phosphate (R04394, EC 2.7.1.-). Catalysed by beta-glucoside (arbutin/salicin/cellobiose) PTS system EIICB component: ascF (ACMGE9_03740); sugar PTS system EIIA component: ACMGE9_12690.
  Arbutin => Arbutin 6-phosphate. Protein N(pi)-phospho-L-histidine + Arbutin <=> Protein histidine + Arbutin 6-phosphate (R05132, EC 2.7.1.-). Catalysed by beta-glucoside (arbutin/salicin/cellobiose) PTS system EIICB component: ascF; sugar PTS system EIIA component: ACMGE9_12690.

Modules complete in this genome
  Glycolysis, core module involving three-carbon compounds (M00002)
  Gluconeogenesis, oxaloacetate => fructose-6P (M00003)
  Glycolysis (Embden-Meyerhof pathway), glucose => pyruvate (M00001)
  Pyruvate oxidation, pyruvate => acetyl-CoA (M00307)
